Organism: Thalassolituus maritimus. Proteins placed by automatic annotation (unreviewed entries).

Sub-pathway: CMP-3-deoxy-D-manno-octulosonate from 3-deoxy-D-manno-octulosonate and CTP
Step 1 of 1: 3-deoxy-manno-octulosonate cytidylyltransferase (EC 2.7.7.38). Genes: kdsB (SAMN05421686_11437, A0A1N7Q666)
  3-deoxy-alpha-D-manno-oct-2-ulosonate + CTP = CMP-3-deoxy-beta-D-manno-octulosonate + diphosphate [RHEA:23448]

Pathway: CMP-3-deoxy-D-manno-octulosonate biosynthesis (nucleotide-sugar biosynthesis) in Thalassolituus maritimus.
